Protein biosynthesis > translation initiation > Pre-Initiation Complex (PIC) module > eIF2 Met-tRNA binding factor activity > eIF2-GDP recycling complex (eIF2B) > component eIF2B-delta
Schrenkiella parvula, MapMan bin assignment (PLAZA 5.0)

Identifier: 17.4.1.2.3.4
Parent bin: Protein biosynthesis > translation initiation > Pre-Initiation Complex (PIC) module > eIF2 Met-tRNA binding factor activity > eIF2-GDP recycling complex (eIF2B)

Genes assigned to this bin (2):
- Sp7g03280
- Sp1g35880
